Organism: Rhizopus stolonifer. Proteins placed by automatic annotation (unreviewed entries).

Member: phosphatidylethanolamine N-methyltransferase (EC 2.1.1.17). Genes: CHO2_1 (CU098_007176, A0A367KQM2)
  a 1,2-diacyl-sn-glycero-3-phosphoethanolamine + S-adenosyl-L-methionine = a 1,2-diacyl-sn-glycero-3-phospho-N-methylethanolamine + S-adenosyl-L-homocysteine + H(+) [RHEA:11164]
Member: phosphatidyl-N-methylethanolamine N-methyltransferase (EC 2.1.1.71). Genes: OPI3_2 (CU098_013836, A0A367KYG6)
  a 1,2-diacyl-sn-glycero-3-phospho-N-methylethanolamine + S-adenosyl-L-methionine = a 1,2-diacyl-sn-glycero-3-phospho-N,N-dimethylethanolamine + S-adenosyl-L-homocysteine + H(+) [RHEA:32735]
  a 1,2-diacyl-sn-glycero-3-phospho-N,N-dimethylethanolamine + S-adenosyl-L-methionine = a 1,2-diacyl-sn-glycero-3-phosphocholine + S-adenosyl-L-homocysteine + H(+) [RHEA:32739]
Member: phosphatidyl-N-methylethanolamine N-methyltransferase (EC 2.1.1.71). Genes: OPI3_1 (CU098_011465, A0A367KRL2)
  a 1,2-diacyl-sn-glycero-3-phospho-N,N-dimethylethanolamine + S-adenosyl-L-methionine = a 1,2-diacyl-sn-glycero-3-phosphocholine + S-adenosyl-L-homocysteine + H(+) [RHEA:32739]
  a 1,2-diacyl-sn-glycero-3-phospho-N-methylethanolamine + S-adenosyl-L-methionine = a 1,2-diacyl-sn-glycero-3-phospho-N,N-dimethylethanolamine + S-adenosyl-L-homocysteine + H(+) [RHEA:32735]

Pathway: phosphatidylcholine biosynthesis (phospholipid metabolism) in Rhizopus stolonifer.
